One subsystem of AGORA2 Streptococcus equi subsp zooepidemicus ATCC 35246, a genome-scale metabolic model of Streptococcus equi subsp zooepidemicus ATCC 35246, version 2.01: 10 reactions and 8 genes.

1. 5aizc decarboxylase, EC 4.1.1.21
   5-amino-1-(5-phospho-D-ribosyl)imidazole-4-carboxylate + H+ → 5-amino-1-(5-phospho-D-ribosyl)imidazole + CO2  (cytosol)
   Genes: (SESEC_RS00265 and SESEC_RS00260) or SESEC_RS00265 or SESEC_RS00260

2. Adenosine Deaminase, EC 3.5.4.4
   Adenosine + H2O + H+ → Inosine + Ammonium  (cytosol)
   Genes: SESEC_RS04035

3. Purine-Nucleoside Phosphorylase (Inosine), EC 2.4.2.1, 2.4.2.15
   Inosine + phosphate ⇌ Hypoxanthine + alpha-D-Ribose 1-phosphate  (cytosol)
   Genes: SESEC_RS06100

4. Purine-Nucleoside Phosphorylase (Deoxyinosine), EC 2.4.2.1, 2.4.2.4
   Deoxyinosine + phosphate ⇌ 2-Deoxy-D-ribose 1-phosphate + Hypoxanthine  (cytosol)
   Genes: SESEC_RS06100

5. Purine-Nucleoside Phosphorylase (Deoxyadenosine), EC 2.4.2.1
   2-deoxyadenosine + phosphate ⇌ 2-Deoxy-D-ribose 1-phosphate + Adenine  (cytosol)
   Genes: SESEC_RS06100

6. Purine-Nucleoside Phosphorylase (Deoxyguanosine), EC 2.4.2.1, 2.4.2.4
   Deoxyguanosine + phosphate ⇌ 2-Deoxy-D-ribose 1-phosphate + Guanine  (cytosol)
   Genes: SESEC_RS06100

7. Purine-Nucleoside Phosphorylase (Guanosine), EC 2.4.2.1, 2.4.2.15
   Guanosine + phosphate ⇌ Guanine + alpha-D-Ribose 1-phosphate  (cytosol)
   Genes: SESEC_RS06100

8. 5-Nucleotidase (IMP), EC 3.1.3.5, 3.1.3.99
   H2O + IMP → Inosine + phosphate  (cytosol)
   Genes: SESEC_RS05720

9. xanthine phosphoribosyltransferase, EC 2.4.2.22, 2.4.2.8
   5-Phospho-alpha-D-ribose 1-diphosphate + Xanthine → Diphosphate + Xanthosine 5-phosphate  (cytosol)
   Genes: 1051072.7.1129.peg

10. Xanthine phosphoribosyltransferase, reversible, EC 2.4.2.22, 2.4.2.8
   Diphosphate + Xanthosine 5-phosphate ⇌ 5-Phospho-alpha-D-ribose 1-diphosphate + Xanthine  (cytosol)
   Genes: SESEC_RS00065 or SESEC_RS05460

Subsystem: Purine catabolism